ecModel_batch_curated (Yeast-Species-GEMs, ec_Schizosaccharomyces_pombe_GEM): Carbon metabolism
Organism: Schizosaccharomyces pombe
180 reactions and 69 genes.

1. acetyl-CoA synthetase (No1)
   acetate [mitochondrion] + ATP [mitochondrion] + CoA [mitochondrion] + 4.1708e-06 prot_P78773 [cytoplasm] => acetyl-CoA [mitochondrion] + AMP [mitochondrion] + diphosphate [mitochondrion]
   Genes: ACSA_SCHPO

2. acetyl-CoA C-acetyltransferase (No1)
   2 acetyl-CoA [mitochondrion] + 3.0864e-07 prot_Q9UQW6 [cytoplasm] => acetoacetyl-CoA [mitochondrion] + CoA [mitochondrion]
   Genes: THIL_SCHPO

3. acetyl-CoA C-acetyltransferase (reversible) (No1)
   acetoacetyl-CoA [mitochondrion] + CoA [mitochondrion] + 2.7778e-07 prot_Q9UQW6 [cytoplasm] => 2 acetyl-CoA [mitochondrion]
   Genes: THIL_SCHPO

4. citrate synthase (No1)
   acetyl-CoA [mitochondrion] + H2O [mitochondrion] + oxaloacetate [mitochondrion] + 2.4802e-05 prot_Q10306 [cytoplasm] => citrate [mitochondrion] + CoA [mitochondrion] + H+ [mitochondrion]
   Genes: CISY_SCHPO

5. citrate to cis-aconitate(3-) (arm)
   citrate => pmet_r_0302  (mitochondrion)
   Genes: ACON2_SCHPO or ACON_SCHPO

6. citrate to cis-aconitate(3-) (No1)
   0.00019425 prot_Q9P7D4 [cytoplasm] + pmet_r_0302 [mitochondrion] => cis-aconitate [mitochondrion] + H2O [mitochondrion]
   Genes: ACON2_SCHPO

7. cis-aconitate(3-) to isocitrate (arm)
   cis-aconitate + H2O => pmet_r_0280  (mitochondrion)
   Genes: ACON2_SCHPO or ACON_SCHPO

8. cis-aconitate(3-) to isocitrate (No1)
   pmet_r_0280 [mitochondrion] + 0.00019425 prot_Q9P7D4 [cytoplasm] => isocitrate [mitochondrion]
   Genes: ACON2_SCHPO

9. isocitrate dehydrogenase (NAD+) (No1)
   isocitrate [mitochondrion] + NAD [mitochondrion] + 9.2593e-06 prot_O13696 [cytoplasm] + 9.2593e-06 prot_Q9USP8 [cytoplasm] => 2-oxoglutarate [mitochondrion] + CO2 [mitochondrion] + NADH [mitochondrion]
   Genes: IDH1_SCHPO and IDH2_SCHPO

10. L-alanine transaminase (No1)
   2-oxoglutarate [mitochondrion] + L-alanine [mitochondrion] + 4.5612e-05 prot_Q10334 [cytoplasm] => L-glutamate [mitochondrion] + pyruvate [mitochondrion]
   Genes: ALAT_SCHPO

11. aspartate transaminase (No1)
   L-glutamate [mitochondrion] + oxaloacetate [mitochondrion] + 4.8393e-07 prot_O94320 [cytoplasm] => 2-oxoglutarate [mitochondrion] + L-aspartate [mitochondrion]
   Genes: AATM_SCHPO

12. L-erythro-4-hydroxyglutamate:2-oxoglutarate aminotransferase (No1)
   2-oxoglutarate [mitochondrion] + erythro-4-hydroxy-L-glutamic acid [mitochondrion] + 8.6266e-07 prot_O94320 [cytoplasm] => 4-hydroxy-2-oxoglutarate [mitochondrion] + L-glutamate [mitochondrion]
   Genes: AATM_SCHPO

13. L-alanine transaminase (reversible) (No1)
   L-glutamate [mitochondrion] + pyruvate [mitochondrion] + 3.215e-05 prot_Q10334 [cytoplasm] => 2-oxoglutarate [mitochondrion] + L-alanine [mitochondrion]
   Genes: ALAT_SCHPO

14. oxoglutarate dehydrogenase (lipoamide) (No1)
   2-oxoglutarate [mitochondrion] + H+ [mitochondrion] + lipoamide [mitochondrion] + 4.2801e-07 prot_O00087 [cytoplasm] + 4.2801e-07 prot_O74378 [cytoplasm] + 4.2801e-07 prot_O94681 [cytoplasm] => CO2 [mitochondrion] + S(8)-succinyldihydrolipoamide [mitochondrion]
   Genes: ODO2_SCHPO and DLDH_SCHPO and ODO1_SCHPO

15. oxoglutarate dehydrogenase (dihydrolipoamide S-succinyltransferase) (No1)
   CoA [mitochondrion] + S(8)-succinyldihydrolipoamide [mitochondrion] + 3.0899e-07 prot_O00087 [cytoplasm] + 3.0899e-07 prot_O74378 [cytoplasm] + 3.0899e-07 prot_O94681 [cytoplasm] => dihydrolipoamide [mitochondrion] + succinyl-CoA [mitochondrion]
   Genes: ODO2_SCHPO and DLDH_SCHPO and ODO1_SCHPO

16. glycine-cleavage complex (lipoamide) (arm)
   dihydrolipoamide + NAD => pmet_r_0505  (mitochondrion)
   Genes: (GCSH_SCHPO and GCST_SCHPO and DLDH_SCHPO and GCSP_SCHPO) or (ODO2_SCHPO and DLDH_SCHPO and ODO1_SCHPO)

17. glycine-cleavage complex (lipoamide) (No1)
   3.0899e-07 prot_O00087 [cytoplasm] + 3.0899e-07 prot_O14110 [cytoplasm] + 3.0899e-07 prot_Q09785 [cytoplasm] + 3.0899e-07 prot_Q9HDV9 [cytoplasm] + pmet_r_0505 [mitochondrion] => H+ [mitochondrion] + lipoamide [mitochondrion] + NADH [mitochondrion]
   Genes: GCSH_SCHPO and GCST_SCHPO and DLDH_SCHPO and GCSP_SCHPO

18. glycine-cleavage complex (lipoamide) (No1)
   H+ [mitochondrion] + L-glycine [mitochondrion] + lipoamide [mitochondrion] + 4.2801e-07 prot_O00087 [cytoplasm] + 4.2801e-07 prot_O14110 [cytoplasm] + 4.2801e-07 prot_Q09785 [cytoplasm] + 4.2801e-07 prot_Q9HDV9 [cytoplasm] => CO2 [mitochondrion] + S(8)-aminomethyldihydrolipoamide [mitochondrion]
   Genes: GCSH_SCHPO and GCST_SCHPO and DLDH_SCHPO and GCSP_SCHPO

19. glycine-cleavage system (lipoamide) (No1)
   S(8)-aminomethyldihydrolipoamide [mitochondrion] + THF [mitochondrion] + 3.0899e-07 prot_O00087 [cytoplasm] + 3.0899e-07 prot_O14110 [cytoplasm] + 3.0899e-07 prot_Q09785 [cytoplasm] + 3.0899e-07 prot_Q9HDV9 [cytoplasm] => 5,10-methylenetetrahydrofolate [mitochondrion] + ammonium [mitochondrion] + dihydrolipoamide [mitochondrion]
   Genes: GCSH_SCHPO and GCST_SCHPO and DLDH_SCHPO and GCSP_SCHPO

20. glycine hydroxymethyltransferase (reversible) (arm)
   5,10-methylenetetrahydrofolate + H2O + L-glycine => pmet_r_0503_REV  (mitochondrion)
   Genes: GLYD_SCHPO or GLYM_SCHPO

21. glycine hydroxymethyltransferase (reversible) (No1)
   1.7581e-05 prot_O13972 [cytoplasm] + pmet_r_0503_REV [mitochondrion] => L-serine [mitochondrion] + THF [mitochondrion]
   Genes: GLYD_SCHPO

22. glycine hydroxymethyltransferase (arm)
   L-serine + THF => pmet_r_0503  (mitochondrion)
   Genes: GLYD_SCHPO or GLYM_SCHPO

23. glycine hydroxymethyltransferase (No1)
   1.8519e-05 prot_O13972 [cytoplasm] + pmet_r_0503 [mitochondrion] => 5,10-methylenetetrahydrofolate [mitochondrion] + H2O [mitochondrion] + L-glycine [mitochondrion]
   Genes: GLYD_SCHPO

24. glycine cleavage system (No1)
   L-glycine [mitochondrion] + NAD [mitochondrion] + THF [mitochondrion] + 3.0899e-07 prot_O00087 [cytoplasm] + 3.0899e-07 prot_O14110 [cytoplasm] + 3.0899e-07 prot_Q09785 [cytoplasm] + 3.0899e-07 prot_Q9HDV9 [cytoplasm] => 5,10-methylenetetrahydrofolate [mitochondrion] + ammonium [mitochondrion] + CO2 [mitochondrion] + NADH [mitochondrion]
   Genes: GCSH_SCHPO and GCST_SCHPO and DLDH_SCHPO and GCSP_SCHPO

25. glycine-cleavage complex (lipoylprotein) (No1)
   H+ [mitochondrion] + L-glycine [mitochondrion] + lipoylprotein [mitochondrion] + 3.0899e-07 prot_O00087 [cytoplasm] + 3.0899e-07 prot_O14110 [cytoplasm] + 3.0899e-07 prot_Q09785 [cytoplasm] + 3.0899e-07 prot_Q9HDV9 [cytoplasm] => CO2 [mitochondrion] + S(8)-aminomethyldihydrolipoylprotein [mitochondrion]
   Genes: GCSH_SCHPO and GCST_SCHPO and DLDH_SCHPO and GCSP_SCHPO

26. glycine-cleavage complex (lipoylprotein) (No1)
   S(8)-aminomethyldihydrolipoylprotein [mitochondrion] + THF [mitochondrion] + 3.0899e-07 prot_O00087 [cytoplasm] + 3.0899e-07 prot_O14110 [cytoplasm] + 3.0899e-07 prot_Q09785 [cytoplasm] + 3.0899e-07 prot_Q9HDV9 [cytoplasm] => 5,10-methylenetetrahydrofolate [mitochondrion] + ammonium [mitochondrion] + dihydrolipoylprotein [mitochondrion]
   Genes: GCSH_SCHPO and GCST_SCHPO and DLDH_SCHPO and GCSP_SCHPO

27. glycine-cleavage complex (lipoylprotein) (No1)
   dihydrolipoylprotein [mitochondrion] + NAD [mitochondrion] + 3.0899e-07 prot_O00087 [cytoplasm] + 3.0899e-07 prot_O14110 [cytoplasm] + 3.0899e-07 prot_Q09785 [cytoplasm] + 3.0899e-07 prot_Q9HDV9 [cytoplasm] => H+ [mitochondrion] + lipoylprotein [mitochondrion] + NADH [mitochondrion]
   Genes: GCSH_SCHPO and GCST_SCHPO and DLDH_SCHPO and GCSP_SCHPO

28. glycine hydroxymethyltransferase (No2)
   1.8519e-05 prot_Q10104 [cytoplasm] + pmet_r_0503 [mitochondrion] => 5,10-methylenetetrahydrofolate [mitochondrion] + H2O [mitochondrion] + L-glycine [mitochondrion]
   Genes: GLYM_SCHPO

29. glycine hydroxymethyltransferase (reversible) (No2)
   1.7581e-05 prot_Q10104 [cytoplasm] + pmet_r_0503_REV [mitochondrion] => L-serine [mitochondrion] + THF [mitochondrion]
   Genes: GLYM_SCHPO

30. glycine-cleavage complex (lipoamide) (No2)
   3.0899e-07 prot_O00087 [cytoplasm] + pmet_r_0505 [mitochondrion] + 3.0899e-07 prot_O74378 [cytoplasm] + 3.0899e-07 prot_O94681 [cytoplasm] => H+ [mitochondrion] + lipoamide [mitochondrion] + NADH [mitochondrion]
   Genes: ODO2_SCHPO and DLDH_SCHPO and ODO1_SCHPO

31. succinate-CoA ligase (ADP-forming) (No1)
   ADP [mitochondrion] + phosphate [mitochondrion] + succinyl-CoA [mitochondrion] + 1.382e-06 prot_O13750 [cytoplasm] + 1.382e-06 prot_O94415 [cytoplasm] => ATP [mitochondrion] + CoA [mitochondrion] + succinate [mitochondrion]
   Genes: SUCB_SCHPO and SUCA_SCHPO

32. succinate dehydrogenase (ubiquinone-6) (No1)
   succinate [mitochondrion] + ubiquinone-6 [mitochondrion] + 1.6633e-06 prot_O74882 [cytoplasm] + 1.6633e-06 prot_P21911 [cytoplasm] + 1.6633e-06 prot_Q9P7X0 [cytoplasm] + 1.6633e-06 prot_Q9UTJ7 [cytoplasm] => fumarate [mitochondrion] + ubiquinol-6 [mitochondrion]
   Genes: DHSD_SCHPO and SDHA_SCHPO and SDH3_SCHPO and SDHB_SCHPO

33. fumarase (No1)
   fumarate [mitochondrion] + H2O [mitochondrion] + 1.3603e-06 prot_O94552 [cytoplasm] => (S)-malate [mitochondrion]
   Genes: FUMH_SCHPO

34. malic enzyme (NAD), EC 1.1.1.38
   (S)-malate + NAD => CO2 + NADH + pyruvate  (mitochondrion)
   Genes: SPOM_SPAC750.08C

35. pyruvate dehydrogenase (No1)
   CoA [mitochondrion] + NAD [mitochondrion] + pyruvate [mitochondrion] + 3.9739e-06 prot_O00087 [cytoplasm] + 3.9739e-06 prot_O59816 [cytoplasm] + 3.9739e-06 prot_O94709 [cytoplasm] + 3.9739e-06 prot_Q09171 [cytoplasm] + 3.9739e-06 prot_Q10489 [cytoplasm] => acetyl-CoA [mitochondrion] + CO2 [mitochondrion] + NADH [mitochondrion]
   Genes: ODPB_SCHPO and ODPA_SCHPO and DLDH_SCHPO and ODPX_SCHPO and ODP2_SCHPO

36. malic enzyme (NADP), EC 1.1.1.38
   (S)-malate + NADP(+) => CO2 + NADPH + pyruvate  (mitochondrion)
   Genes: SPOM_SPAC750.08C

37. malate dehydrogenase (No1)
   (S)-malate [mitochondrion] + NAD [mitochondrion] + 1.5432e-05 prot_Q9Y7R8 [cytoplasm] => H+ [mitochondrion] + NADH [mitochondrion] + oxaloacetate [mitochondrion]
   Genes: MDHM_SCHPO

38. malate dehydrogenase (reversible) (No1)
   H+ [mitochondrion] + NADH [mitochondrion] + oxaloacetate [mitochondrion] + 6.101e-08 prot_Q9Y7R8 [cytoplasm] => (S)-malate [mitochondrion] + NAD [mitochondrion]
   Genes: MDHM_SCHPO

39. fumarase (reversible) (No1)
   (S)-malate [mitochondrion] + 1.1023e-05 prot_O94552 [cytoplasm] => fumarate [mitochondrion] + H2O [mitochondrion]
   Genes: FUMH_SCHPO

40. succinate dehydrogenase (ubiquinone-6) (reversible) (No1)
   fumarate [mitochondrion] + ubiquinol-6 [mitochondrion] + 4.6296e-06 prot_O74882 [cytoplasm] + 4.6296e-06 prot_P21911 [cytoplasm] + 4.6296e-06 prot_Q9P7X0 [cytoplasm] + 4.6296e-06 prot_Q9UTJ7 [cytoplasm] => succinate [mitochondrion] + ubiquinone-6 [mitochondrion]
   Genes: DHSD_SCHPO and SDHA_SCHPO and SDH3_SCHPO and SDHB_SCHPO

41. isocitrate dehydrogenase (No1)
   isocitrate [mitochondrion] + NADP(+) [mitochondrion] + 4.7646e-06 prot_O14254 [cytoplasm] => 2-oxoglutarate [mitochondrion] + CO2 [mitochondrion] + NADPH [mitochondrion]
   Genes: IDHP_SCHPO

42. cis-aconitate(3-) to isocitrate (reversible) (arm)
   isocitrate => pmet_r_0280_REV  (mitochondrion)
   Genes: ACON2_SCHPO or ACON_SCHPO

43. cis-aconitate(3-) to isocitrate (reversible) (No1)
   0.00019425 prot_Q9P7D4 [cytoplasm] + pmet_r_0280_REV [mitochondrion] => cis-aconitate [mitochondrion] + H2O [mitochondrion]
   Genes: ACON2_SCHPO

44. citrate to cis-aconitate(3-) (reversible) (arm)
   cis-aconitate + H2O => pmet_r_0302_REV  (mitochondrion)
   Genes: ACON2_SCHPO or ACON_SCHPO

45. citrate to cis-aconitate(3-) (reversible) (No1)
   0.00019425 prot_Q9P7D4 [cytoplasm] + pmet_r_0302_REV [mitochondrion] => citrate [mitochondrion]
   Genes: ACON2_SCHPO

46. citrate to cis-aconitate(3-) (reversible) (No2)
   2.4331e-06 prot_O13966 [cytoplasm] + pmet_r_0302_REV [mitochondrion] => citrate [mitochondrion]
   Genes: ACON_SCHPO

47. cis-aconitate(3-) to isocitrate (reversible) (No2)
   2.4331e-06 prot_O13966 [cytoplasm] + pmet_r_0280_REV [mitochondrion] => cis-aconitate [mitochondrion] + H2O [mitochondrion]
   Genes: ACON_SCHPO

48. cis-aconitate(3-) to isocitrate (No2)
   pmet_r_0280 [mitochondrion] + 2.4331e-06 prot_O13966 [cytoplasm] => isocitrate [mitochondrion]
   Genes: ACON_SCHPO

49. citrate to cis-aconitate(3-) (No2)
   2.4331e-06 prot_O13966 [cytoplasm] + pmet_r_0302 [mitochondrion] => cis-aconitate [mitochondrion] + H2O [mitochondrion]
   Genes: ACON_SCHPO

50. acetyl-CoA synthetase nuclear (No1)
   acetate [nucleus] + ATP [nucleus] + CoA [nucleus] + 4.1708e-06 prot_P78773 [cytoplasm] => acetyl-CoA [nucleus] + AMP [nucleus] + diphosphate [nucleus]
   Genes: ACSA_SCHPO

51. aldehyde dehydrogenase (2-methylbutanol, NAD) (arm)
   2-methylbutanal + H+ + NADH => pmet_r_0166  (cytoplasm)
   Genes: FADH2_SCHPO or FADH1_SCHPO or ADH_SCHPO

52. aldehyde dehydrogenase (2-methylbutanol, NAD) (No1)
   pmet_r_0166 + 8.9606e-07 prot_O74540 => 2-methylbutanol + NAD  (cytoplasm)
   Genes: FADH2_SCHPO

53. aldehyde dehydrogenase (2-methylbutanol, NAD) (No2)
   pmet_r_0166 + 8.9606e-07 prot_P78870 => 2-methylbutanol + NAD  (cytoplasm)
   Genes: FADH1_SCHPO

54. aldehyde dehydrogenase (2-methylbutanol, NAD) (No3)
   1.6876e-07 prot_P00332 + pmet_r_0166 => 2-methylbutanol + NAD  (cytoplasm)
   Genes: ADH_SCHPO

55. aldehyde dehydrogenase (2-phenylethanol, NAD) (arm)
   H+ + NADH + phenylacetaldehyde => pmet_r_0169  (cytoplasm)
   Genes: FADH2_SCHPO or FADH1_SCHPO or ADH_SCHPO

56. aldehyde dehydrogenase (2-phenylethanol, NAD) (No1)
   8.9606e-07 prot_O74540 + pmet_r_0169 => 2-phenylethanol + NAD  (cytoplasm)
   Genes: FADH2_SCHPO

57. aldehyde dehydrogenase (2-phenylethanol, NAD) (No2)
   8.9606e-07 prot_P78870 + pmet_r_0169 => 2-phenylethanol + NAD  (cytoplasm)
   Genes: FADH1_SCHPO

58. aldehyde dehydrogenase (2-phenylethanol, NAD) (No3)
   1.6876e-07 prot_P00332 + pmet_r_0169 => 2-phenylethanol + NAD  (cytoplasm)
   Genes: ADH_SCHPO

59. aldehyde dehydrogenase (isoamyl alcohol, NAD) (arm)
   3-methylbutanal + H+ + NADH => pmet_r_0179  (cytoplasm)
   Genes: FADH2_SCHPO or FADH1_SCHPO or ADH_SCHPO

60. aldehyde dehydrogenase (isoamyl alcohol, NAD) (No1)
   2.8993e-08 prot_O74540 + pmet_r_0179 => isoamylol + NAD  (cytoplasm)
   Genes: FADH2_SCHPO

61. aldehyde dehydrogenase (isoamyl alcohol, NAD) (No2)
   2.8993e-08 prot_P78870 + pmet_r_0179 => isoamylol + NAD  (cytoplasm)
   Genes: FADH1_SCHPO

62. aldehyde dehydrogenase (isoamyl alcohol, NAD) (No3)
   1.6876e-07 prot_P00332 + pmet_r_0179 => isoamylol + NAD  (cytoplasm)
   Genes: ADH_SCHPO

63. aldehyde dehydrogenase (isobutyl alcohol, NAD) (arm)
   H+ + isobutyraldehyde + NADH => pmet_r_0182  (cytoplasm)
   Genes: FADH2_SCHPO or FADH1_SCHPO or ADH_SCHPO

64. aldehyde dehydrogenase (isobutyl alcohol, NAD) (No1)
   8.9606e-07 prot_O74540 + pmet_r_0182 => isobutanol + NAD  (cytoplasm)
   Genes: FADH2_SCHPO

65. aldehyde dehydrogenase (isobutyl alcohol, NAD) (No2)
   8.9606e-07 prot_P78870 + pmet_r_0182 => isobutanol + NAD  (cytoplasm)
   Genes: FADH1_SCHPO

66. aldehyde dehydrogenase (isobutyl alcohol, NAD) (No3)
   1.6876e-07 prot_P00332 + pmet_r_0182 => isobutanol + NAD  (cytoplasm)
   Genes: ADH_SCHPO

67. aldehyde dehydrogenase (tryptophol, NAD) (arm)
   H+ + indol-3-ylacetaldehyde + NADH => pmet_r_0186  (cytoplasm)
   Genes: FADH2_SCHPO or FADH1_SCHPO or ADH_SCHPO

68. aldehyde dehydrogenase (tryptophol, NAD) (No1)
   8.9606e-07 prot_O74540 + pmet_r_0186 => NAD + tryptophol  (cytoplasm)
   Genes: FADH2_SCHPO

69. aldehyde dehydrogenase (tryptophol, NAD) (No2)
   8.9606e-07 prot_P78870 + pmet_r_0186 => NAD + tryptophol  (cytoplasm)
   Genes: FADH1_SCHPO

70. aldehyde dehydrogenase (tryptophol, NAD) (No3)
   1.6876e-07 prot_P00332 + pmet_r_0186 => NAD + tryptophol  (cytoplasm)
   Genes: ADH_SCHPO

71. catalase (No1)
   2 hydrogen peroxide [peroxisome] + 2.2222e-09 prot_P55306 [cytoplasm] => 2 H2O [peroxisome] + oxygen [peroxisome]
   Genes: CATA_SCHPO

72. cysteine synthase (No1)
   hydrogen sulfide + O-acetyl-L-serine + 1.1574e-06 prot_O13326 => acetate + H+ + L-cysteine  (cytoplasm)
   Genes: CYSD_SCHPO

73. acetyl-CoA synthetase (No1)
   acetate + ATP + CoA + 4.1708e-06 prot_P78773 => acetyl-CoA + AMP + diphosphate  (cytoplasm)
   Genes: ACSA_SCHPO

74. acetyl-CoA C-acetyltransferase (No1)
   2 acetyl-CoA + 3.0864e-07 prot_Q9UQW6 => acetoacetyl-CoA + CoA  (cytoplasm)
   Genes: THIL_SCHPO

75. acetyl-CoA C-acetyltransferase (reversible) (No1)
   acetoacetyl-CoA + CoA + 2.7778e-07 prot_Q9UQW6 => 2 acetyl-CoA  (cytoplasm)
   Genes: THIL_SCHPO

76. dihydroxyacetone kinase (arm)
   ATP + glycerone => pmet_r_0354  (cytoplasm)
   Genes: DAK2_SCHPO or DAK1_SCHPO

77. dihydroxyacetone kinase (No1)
   pmet_r_0354 + 1.1564e-05 prot_O74215 => ADP + dihydroxyacetone phosphate + H+  (cytoplasm)
   Genes: DAK2_SCHPO

78. triose-phosphate isomerase (No1)
   dihydroxyacetone phosphate + 5.5556e-07 prot_P07669 => glyceraldehyde 3-phosphate  (cytoplasm)
   Genes: TPIS_SCHPO

79. glyceraldehyde-3-phosphate dehydrogenase (No1)
   glyceraldehyde 3-phosphate + NAD + phosphate + 2.2731e-06 prot_P78958 => 1,3-bisphospho-D-glycerate + H+ + NADH  (cytoplasm)
   Genes: G3P1_SCHPO

80. diphosphoglyceromutase (No1)
   1,3-bisphospho-D-glycerate + 3.3875e-06 prot_P36623 => 2,3-bisphospho-D-glyceric acid + H+  (cytoplasm)
   Genes: PMGY_SCHPO

81. diphosphoglyceromutase (reversible) (No1)
   2,3-bisphospho-D-glyceric acid + H+ + 3.3875e-06 prot_P36623 => 1,3-bisphospho-D-glycerate  (cytoplasm)
   Genes: PMGY_SCHPO

82. phosphoglycerate kinase (No1)
   1,3-bisphospho-D-glycerate + ADP + 2.8842e-07 prot_O60101 => 3-phosphonato-D-glycerate(3-) + ATP  (cytoplasm)
   Genes: PGK_SCHPO

83. phosphoglycerate dehydrogenase (No1)
   3-phosphonato-D-glycerate(3-) + NAD + 8.9318e-07 prot_P87228 => 3-phospho-hydroxypyruvate + H+ + NADH  (cytoplasm)
   Genes: SERA_SCHPO

84. phosphoserine transaminase (No1)
   3-phospho-hydroxypyruvate + L-glutamate + 1.225e-05 prot_Q10349 => 2-oxoglutarate + 3-phospho-serine  (cytoplasm)
   Genes: SERC_SCHPO

85. aspartate transaminase (arm)
   2-oxoglutarate + L-aspartate => pmet_r_0216  (cytoplasm)
   Genes: AATC_SCHPO or AATM_SCHPO

86. aspartate transaminase (No1)
   pmet_r_0216 + 8.6266e-07 prot_O42652 => L-glutamate + oxaloacetate  (cytoplasm)
   Genes: AATC_SCHPO

87. aspartate transaminase (reversible) (arm)
   L-glutamate + oxaloacetate => pmet_r_0216_REV  (cytoplasm)
   Genes: AATC_SCHPO or AATM_SCHPO

88. aspartate transaminase (reversible) (No1)
   4.8393e-07 prot_O42652 + pmet_r_0216_REV => 2-oxoglutarate + L-aspartate  (cytoplasm)
   Genes: AATC_SCHPO

89. L-erythro-4-hydroxyglutamate:2-oxoglutarate aminotransferase (No1)
   2-oxoglutarate + erythro-4-hydroxy-L-glutamic acid + 8.6266e-07 prot_O42652 => 4-hydroxy-2-oxoglutarate + L-glutamate  (cytoplasm)
   Genes: AATC_SCHPO

90. aspartate transaminase (reversible) (No2)
   4.8393e-07 prot_O94320 + pmet_r_0216_REV => 2-oxoglutarate + L-aspartate  (cytoplasm)
   Genes: AATM_SCHPO

91. aspartate transaminase (No2)
   pmet_r_0216 + 8.6266e-07 prot_O94320 => L-glutamate + oxaloacetate  (cytoplasm)
   Genes: AATM_SCHPO

92. phosphoserine phosphatase (L-serine) (No1)
   3-phospho-serine + H2O + 3.4549e-07 prot_O74382 => L-serine + phosphate  (cytoplasm)
   Genes: SERB_SCHPO

93. glycine hydroxymethyltransferase (arm)
   L-serine + THF => pmet_r_0502  (cytoplasm)
   Genes: GLYD_SCHPO or GLYM_SCHPO

94. glycine hydroxymethyltransferase (No1)
   pmet_r_0502 + 1.8519e-05 prot_O13972 => 5,10-methylenetetrahydrofolate + H2O + L-glycine  (cytoplasm)
   Genes: GLYD_SCHPO

95. 5,10-methylenetetrahydrofolate reductase (NADPH) (arm)
   5,10-methylenetetrahydrofolate + 2 H+ + NADPH => pmet_r_0080  (cytoplasm)
   Genes: MTHR1_SCHPO or MTHR2_SCHPO

96. 5,10-methylenetetrahydrofolate reductase (NADPH) (No1)
   pmet_r_0080 + 1.7361e-06 prot_Q10258 => 5-methyltetrahydrofolate + NADP(+)  (cytoplasm)
   Genes: MTHR1_SCHPO

97. glucose 6-phosphate dehydrogenase (No1)
   D-glucose 6-phosphate + NADP(+) + 4.8648e-07 prot_O00091 => 6-O-phosphono-D-glucono-1,5-lactone + H+ + NADPH  (cytoplasm)
   Genes: G6PD_SCHPO

98. isocitrate dehydrogenase (NADP) (No1)
   isocitrate + NADP(+) + 4.7646e-06 prot_O14254 => 2-oxoglutarate + CO2 + NADPH  (cytoplasm)
   Genes: IDHP_SCHPO

99. phosphogluconate dehydrogenase (No1)
   6-phospho-D-gluconate + NADP(+) + 3.8052e-06 prot_P78812 => CO2 + D-ribulose 5-phosphate + NADPH  (cytoplasm)
   Genes: 6PGD_SCHPO

100. ribose-5-phosphate isomerase (No1)
   D-ribulose 5-phosphate + 0.00013889 prot_Q9UTL3 => ribose-5-phosphate  (cytoplasm)
   Genes: RPIA_SCHPO

101. phosphoribosylpyrophosphate synthetase (arm)
   ATP + ribose-5-phosphate => pmet_r_0916  (cytoplasm)
   Genes: (KPR1_SCHPO and KPR2_SCHPO) or (KPR2_SCHPO and KPR5_SCHPO)

102. phosphoribosylpyrophosphate synthetase (No1)
   pmet_r_0916 + 8.9318e-07 prot_O94413 + 8.9318e-07 prot_P41831 => AMP + H+ + PRPP  (cytoplasm)
   Genes: KPR1_SCHPO and KPR2_SCHPO

103. phosphoribosylpyrophosphate synthetase (No2)
   pmet_r_0916 + 8.9318e-07 prot_O94413 + 8.9318e-07 prot_P87171 => AMP + H+ + PRPP  (cytoplasm)
   Genes: KPR2_SCHPO and KPR5_SCHPO

104. transketolase 1 (No1)
   D-xylulose 5-phosphate + ribose-5-phosphate + 2.851e-06 prot_Q9URM2 => glyceraldehyde 3-phosphate + sedoheptulose 7-phosphate  (cytoplasm)
   Genes: TKT_SCHPO

105. transaldolase (No1)
   glyceraldehyde 3-phosphate + sedoheptulose 7-phosphate + 1.213e-05 prot_O42700 => D-erythrose 4-phosphate + D-fructose 6-phosphate  (cytoplasm)
   Genes: TAL1_SCHPO

106. transketolase 2 (No1)
   D-erythrose 4-phosphate + D-xylulose 5-phosphate + 2.851e-06 prot_Q9URM2 => D-fructose 6-phosphate + glyceraldehyde 3-phosphate  (cytoplasm)
   Genes: TKT_SCHPO

107. phosphofructokinase (No1)
   ATP + D-fructose 6-phosphate + 7.7809e-07 prot_O42938 => ADP + D-fructose 1,6-bisphosphate + H+  (cytoplasm)
   Genes: PFKA_SCHPO

108. fructose-bisphosphatase (No1)
   D-fructose 1,6-bisphosphate + H2O + 5.6689e-05 prot_P09202 => D-fructose 6-phosphate + phosphate  (cytoplasm)
   Genes: F16P_SCHPO

109. glucose-6-phosphate isomerase (reversible) (No1)
   D-fructose 6-phosphate + 4.2735e-07 prot_P78917 => D-glucose 6-phosphate  (cytoplasm)
   Genes: G6PI_SCHPO

110. glucose-6-phosphate isomerase (No1)
   D-glucose 6-phosphate + 2.7778e-07 prot_P78917 => D-fructose 6-phosphate  (cytoplasm)
   Genes: G6PI_SCHPO

111. transaldolase (reversible) (No1)
   D-erythrose 4-phosphate + D-fructose 6-phosphate + 1.213e-05 prot_O42700 => glyceraldehyde 3-phosphate + sedoheptulose 7-phosphate  (cytoplasm)
   Genes: TAL1_SCHPO

112. fructose-bisphosphate aldolase (reversible) (No1)
   dihydroxyacetone phosphate + glyceraldehyde 3-phosphate + 0.13889 prot_P36580 => D-fructose 1,6-bisphosphate  (cytoplasm)
   Genes: ALF_SCHPO

113. fructose-bisphosphate aldolase (No1)
   D-fructose 1,6-bisphosphate + 4.3066e-06 prot_P36580 => dihydroxyacetone phosphate + glyceraldehyde 3-phosphate  (cytoplasm)
   Genes: ALF_SCHPO

114. D-fructose 1-phosphate D-glyceraldehyde-3-phosphate-lyase (reversible) (No1)
   D-glyceraldehyde + dihydroxyacetone phosphate + 0.13889 prot_P36580 => D-fructose 1-phosphate  (cytoplasm)
   Genes: ALF_SCHPO

115. D-fructose 1-phosphate D-glyceraldehyde-3-phosphate-lyase (No1)
   D-fructose 1-phosphate + 4.5687e-05 prot_P36580 => D-glyceraldehyde + dihydroxyacetone phosphate  (cytoplasm)
   Genes: ALF_SCHPO

116. sedoheptulose 1,7-bisphosphate D-glyceraldehyde-3-phosphate-lyase (reversible) (No1)
   D-erythrose 4-phosphate + dihydroxyacetone phosphate + 0.13889 prot_P36580 => sedoheptulose 1,7-bisphosphate  (cytoplasm)
   Genes: ALF_SCHPO

117. sedoheptulose 1,7-bisphosphate D-glyceraldehyde-3-phosphate-lyase (No1)
   sedoheptulose 1,7-bisphosphate + 0.092593 prot_P36580 => D-erythrose 4-phosphate + dihydroxyacetone phosphate  (cytoplasm)
   Genes: ALF_SCHPO

118. transketolase 1 (reversible) (No1)
   glyceraldehyde 3-phosphate + sedoheptulose 7-phosphate + 2.851e-06 prot_Q9URM2 => D-xylulose 5-phosphate + ribose-5-phosphate  (cytoplasm)
   Genes: TKT_SCHPO

119. ribulose 5-phosphate 3-epimerase (reversible) (No1)
   D-xylulose 5-phosphate + 2.1368e-07 prot_O14105 => D-ribulose 5-phosphate  (cytoplasm)
   Genes: RPE_SCHPO

120. ribulose 5-phosphate 3-epimerase (No1)
   D-ribulose 5-phosphate + 2.1368e-07 prot_O14105 => D-xylulose 5-phosphate  (cytoplasm)
   Genes: RPE_SCHPO

121. ribose-5-phosphate isomerase (reversible) (No1)
   ribose-5-phosphate + 8.0749e-08 prot_Q9UTL3 => D-ribulose 5-phosphate  (cytoplasm)
   Genes: RPIA_SCHPO

122. transketolase 2 (reversible) (No1)
   D-fructose 6-phosphate + glyceraldehyde 3-phosphate + 2.851e-06 prot_Q9URM2 => D-erythrose 4-phosphate + D-xylulose 5-phosphate  (cytoplasm)
   Genes: TKT_SCHPO

123. triose-phosphate isomerase (reversible) (No1)
   glyceraldehyde 3-phosphate + 1.6633e-08 prot_P07669 => dihydroxyacetone phosphate  (cytoplasm)
   Genes: TPIS_SCHPO

124. phosphofructokinase (s7p) (No1)
   ATP + sedoheptulose 7-phosphate + 7.7809e-07 prot_O42938 => ADP + H+ + sedoheptulose 1,7-bisphosphate  (cytoplasm)
   Genes: PFKA_SCHPO

125. 5,10-methylenetetrahydrofolate reductase (NADPH) (No2)
   pmet_r_0080 + 1.7361e-06 prot_O74927 => 5-methyltetrahydrofolate + NADP(+)  (cytoplasm)
   Genes: MTHR2_SCHPO

126. glycine hydroxymethyltransferase (reversible) (arm)
   5,10-methylenetetrahydrofolate + H2O + L-glycine => pmet_r_0502_REV  (cytoplasm)
   Genes: GLYD_SCHPO or GLYM_SCHPO

127. glycine hydroxymethyltransferase (reversible) (No1)
   1.7581e-05 prot_O13972 + pmet_r_0502_REV => L-serine + THF  (cytoplasm)
   Genes: GLYD_SCHPO

128. glycine hydroxymethyltransferase (reversible) (No2)
   1.7581e-05 prot_Q10104 + pmet_r_0502_REV => L-serine + THF  (cytoplasm)
   Genes: GLYM_SCHPO

129. glycine hydroxymethyltransferase (No2)
   pmet_r_0502 + 1.8519e-05 prot_Q10104 => 5,10-methylenetetrahydrofolate + H2O + L-glycine  (cytoplasm)
   Genes: GLYM_SCHPO

130. phosphoglycerate mutase (arm)
   3-phosphonato-D-glycerate(3-) => pmet_r_0893  (cytoplasm)
   Genes: YFFL_SCHPO or PMGY_SCHPO

131. phosphoglycerate mutase (No1)
   pmet_r_0893 + 2.5253e-05 prot_O94461 => 2-phospho-D-glyceric acid  (cytoplasm)
   Genes: YFFL_SCHPO

132. enolase (arm)
   2-phospho-D-glyceric acid => pmet_r_0366  (cytoplasm)
   Genes: ENO12_SCHPO or ENO11_SCHPO

133. enolase (No1)
   pmet_r_0366 + 1.2077e-06 prot_Q8NKC2 => H2O + phosphoenolpyruvate  (cytoplasm)
   Genes: ENO12_SCHPO

134. pyruvate kinase (No1)
   ADP + H+ + phosphoenolpyruvate + 1.1973e-06 prot_Q10208 => ATP + pyruvate  (cytoplasm)
   Genes: KPYK_SCHPO

135. pyruvate carboxylase (No1)
   ATP + bicarbonate + pyruvate + 4.6296e-06 prot_Q9UUE1 => ADP + H+ + oxaloacetate + phosphate  (cytoplasm)
   Genes: PYC_SCHPO

136. enolase (reversible) (arm)
   H2O + phosphoenolpyruvate => pmet_r_0366_REV  (cytoplasm)
   Genes: ENO12_SCHPO or ENO11_SCHPO

137. enolase (reversible) (No1)
   8.1531e-06 prot_Q8NKC2 + pmet_r_0366_REV => 2-phospho-D-glyceric acid  (cytoplasm)
   Genes: ENO12_SCHPO

138. phosphoglycerate mutase (reversible) (arm)
   2-phospho-D-glyceric acid => pmet_r_0893_REV  (cytoplasm)
   Genes: YFFL_SCHPO or PMGY_SCHPO

139. phosphoglycerate mutase (reversible) (No1)
   2.5253e-05 prot_O94461 + pmet_r_0893_REV => 3-phosphonato-D-glycerate(3-)  (cytoplasm)
   Genes: YFFL_SCHPO

140. phosphoglycerate kinase (reversible) (No1)
   3-phosphonato-D-glycerate(3-) + ATP + 7.8468e-07 prot_O60101 => 1,3-bisphospho-D-glycerate + ADP  (cytoplasm)
   Genes: PGK_SCHPO

141. glyceraldehyde-3-phosphate dehydrogenase (reversible) (No1)
   1,3-bisphospho-D-glycerate + H+ + NADH + 3.7742e-06 prot_P78958 => glyceraldehyde 3-phosphate + NAD + phosphate  (cytoplasm)
   Genes: G3P1_SCHPO

142. phosphoglycerate mutase (reversible) (No2)
   3.3875e-06 prot_P36623 + pmet_r_0893_REV => 3-phosphonato-D-glycerate(3-)  (cytoplasm)
   Genes: PMGY_SCHPO

143. enolase (reversible) (No2)
   8.1531e-06 prot_P40370 + pmet_r_0366_REV => 2-phospho-D-glyceric acid  (cytoplasm)
   Genes: ENO11_SCHPO

144. enolase (No2)
   pmet_r_0366 + 1.2077e-06 prot_P40370 => H2O + phosphoenolpyruvate  (cytoplasm)
   Genes: ENO11_SCHPO

145. phosphoglycerate mutase (No2)
   3.3875e-06 prot_P36623 + pmet_r_0893 => 2-phospho-D-glyceric acid  (cytoplasm)
   Genes: PMGY_SCHPO

146. dihydroxyacetone kinase (No2)
   pmet_r_0354 + 1.1564e-05 prot_O13902 => ADP + dihydroxyacetone phosphate + H+  (cytoplasm)
   Genes: DAK1_SCHPO

147. formaldehyde dehydrogenase (arm)
   formaldehyde + glutathione + NAD => pmet_r_0443  (cytoplasm)
   Genes: FADH2_SCHPO or FADH1_SCHPO

148. formaldehyde dehydrogenase (No1)
   3.1458e-06 prot_O74540 + pmet_r_0443 => H+ + NADH + S-formylglutathione  (cytoplasm)
   Genes: FADH2_SCHPO

149. formaldehyde dehydrogenase (No2)
   3.1458e-06 prot_P78870 + pmet_r_0443 => H+ + NADH + S-formylglutathione  (cytoplasm)
   Genes: FADH1_SCHPO

150. hexokinase (D-fructose:ATP) (No1)
   ATP + D-fructose + 4.4587e-06 prot_Q09756 => ADP + D-fructose 6-phosphate + H+  (cytoplasm)
   Genes: HXK1_SCHPO

151. hexokinase (D-glucose:ATP) (arm)
   ATP + D-glucose => pmet_r_0534  (cytoplasm)
   Genes: HXK2_SCHPO or HXK1_SCHPO

152. hexokinase (D-glucose:ATP) (No1)
   pmet_r_0534 + 0.00016633 prot_P50521 => ADP + D-glucose 6-phosphate + H+  (cytoplasm)
   Genes: HXK2_SCHPO

153. hexokinase (D-glucose:ATP) (No2)
   0.00016633 prot_Q09756 + pmet_r_0534 => ADP + D-glucose 6-phosphate + H+  (cytoplasm)
   Genes: HXK1_SCHPO

154. hexokinase (D-mannose:ATP) (No1)
   ATP + D-mannose + 4.4587e-06 prot_Q09756 => ADP + D-mannose 6-phosphate + H+  (cytoplasm)
   Genes: HXK1_SCHPO

155. isocitrate dehydrogenase (NADP+), peroxisomal (No1)
   isocitrate [peroxisome] + NADP(+) [peroxisome] + 4.7646e-06 prot_O14254 [cytoplasm] => 2-oxoglutarate [peroxisome] + CO2 [peroxisome] + NADPH [peroxisome]
   Genes: IDHP_SCHPO

156. aspartate transaminase (No1)
   2-oxoglutarate [peroxisome] + L-aspartate [peroxisome] + 8.6266e-07 prot_O42652 [cytoplasm] => L-glutamate [peroxisome] + oxaloacetate [peroxisome]
   Genes: AATC_SCHPO

157. tyrosine transaminase (No1)
   3-(4-hydroxyphenyl)pyruvate [peroxisome] + L-glutamate [peroxisome] + 1.9841e-05 prot_O42652 [cytoplasm] => 2-oxoglutarate [peroxisome] + L-tyrosine [peroxisome]
   Genes: AATC_SCHPO

158. L-erythro-4-hydroxyglutamate:2-oxoglutarate aminotransferase (No1)
   2-oxoglutarate [peroxisome] + erythro-4-hydroxy-L-glutamic acid [peroxisome] + 8.6266e-07 prot_O42652 [cytoplasm] => 4-hydroxy-2-oxoglutarate [peroxisome] + L-glutamate [peroxisome]
   Genes: AATC_SCHPO

159. aspartate transaminase (reversible) (No1)
   L-glutamate [peroxisome] + oxaloacetate [peroxisome] + 4.8393e-07 prot_O42652 [cytoplasm] => 2-oxoglutarate [peroxisome] + L-aspartate [peroxisome]
   Genes: AATC_SCHPO

160. citrate synthase, peroxisomal (No1)
   acetyl-CoA [peroxisome] + H2O [peroxisome] + oxaloacetate [peroxisome] + 2.4802e-05 prot_Q10306 [cytoplasm] => citrate [peroxisome] + CoA [peroxisome] + H+ [peroxisome]
   Genes: CISY_SCHPO

161. L-threonine deaminase (No1)
   L-threonine [mitochondrion] + 9.6787e-07 prot_O94634 [cytoplasm] => 2-oxobutanoate [mitochondrion] + ammonium [mitochondrion]
   Genes: THDH_SCHPO

162. O-acetylhomoserine (thiol)-lyase (No1)
   methanethiol + O-acetyl-L-homoserine + 1.1574e-06 prot_O13326 => acetate + H+ + L-methionine  (cytoplasm)
   Genes: CYSD_SCHPO

163. O-acetylhomoserine (thiol)-lyase (No1)
   hydrogen sulfide + O-acetyl-L-homoserine + 1.1574e-06 prot_O13326 => acetate + H+ + L-homocysteine  (cytoplasm)
   Genes: CYSD_SCHPO

164. tetrahydrofolate aminomethyltransferase (No1)
   5,10-methenyl-THF [mitochondrion] + H2O [mitochondrion] + 3.0899e-07 prot_O00087 [cytoplasm] + 3.0899e-07 prot_O14110 [cytoplasm] + 3.0899e-07 prot_Q09785 [cytoplasm] + 3.0899e-07 prot_Q9HDV9 [cytoplasm] => 5-formyltetrahydrofolic acid [mitochondrion] + H+ [mitochondrion]
   Genes: GCSH_SCHPO and GCST_SCHPO and DLDH_SCHPO and GCSP_SCHPO

165. citrate to cis-aconitate(3-), cytoplasmic (arm)
   citrate => pmet_r_0303  (cytoplasm)
   Genes: ACON2_SCHPO or ACON_SCHPO

166. citrate to cis-aconitate(3-), cytoplasmic (No1)
   0.00019425 prot_Q9P7D4 + pmet_r_0303 => cis-aconitate + H2O  (cytoplasm)
   Genes: ACON2_SCHPO

167. cis-aconitate(3-) to isocitrate (arm)
   cis-aconitate + H2O => pmet_r_2305  (cytoplasm)
   Genes: ACON2_SCHPO or ACON_SCHPO

168. cis-aconitate(3-) to isocitrate (No1)
   0.00019425 prot_Q9P7D4 + pmet_r_2305 => isocitrate  (cytoplasm)
   Genes: ACON2_SCHPO

169. cis-aconitate(3-) to isocitrate (reversible) (arm)
   isocitrate => pmet_r_2305_REV  (cytoplasm)
   Genes: ACON2_SCHPO or ACON_SCHPO

170. cis-aconitate(3-) to isocitrate (reversible) (No1)
   0.00019425 prot_Q9P7D4 + pmet_r_2305_REV => cis-aconitate + H2O  (cytoplasm)
   Genes: ACON2_SCHPO

171. citrate to cis-aconitate(3-), cytoplasmic (reversible) (arm)
   cis-aconitate + H2O => pmet_r_0303_REV  (cytoplasm)
   Genes: ACON2_SCHPO or ACON_SCHPO

172. citrate to cis-aconitate(3-), cytoplasmic (reversible) (No1)
   0.00019425 prot_Q9P7D4 + pmet_r_0303_REV => citrate  (cytoplasm)
   Genes: ACON2_SCHPO

173. citrate to cis-aconitate(3-), cytoplasmic (reversible) (No2)
   2.4331e-06 prot_O13966 + pmet_r_0303_REV => citrate  (cytoplasm)
   Genes: ACON_SCHPO

174. cis-aconitate(3-) to isocitrate (reversible) (No2)
   2.4331e-06 prot_O13966 + pmet_r_2305_REV => cis-aconitate + H2O  (cytoplasm)
   Genes: ACON_SCHPO

175. cis-aconitate(3-) to isocitrate (No2)
   2.4331e-06 prot_O13966 + pmet_r_2305 => isocitrate  (cytoplasm)
   Genes: ACON_SCHPO

176. citrate to cis-aconitate(3-), cytoplasmic (No2)
   2.4331e-06 prot_O13966 + pmet_r_0303 => cis-aconitate + H2O  (cytoplasm)
   Genes: ACON_SCHPO

177. fumarase, cytoplasmic (No1)
   fumarate + H2O + 1.3603e-06 prot_O94552 => (S)-malate  (cytoplasm)
   Genes: FUMH_SCHPO

178. fumarase, cytoplasmic (reversible) (No1)
   (S)-malate + 1.1023e-05 prot_O94552 => fumarate + H2O  (cytoplasm)
   Genes: FUMH_SCHPO

179. itaconate-CoA ligase (ADP-forming) (No1)
   ATP [mitochondrion] + CoA [mitochondrion] + itaconate [mitochondrion] + 4.7241e-06 prot_O13750 [cytoplasm] + 4.7241e-06 prot_O94415 [cytoplasm] => ADP [mitochondrion] + itaconyl-CoA [mitochondrion] + phosphate [mitochondrion]
   Genes: SUCB_SCHPO and SUCA_SCHPO

180. itaconate-CoA ligase (ADP-forming) (reversible) (No1)
   ADP [mitochondrion] + itaconyl-CoA [mitochondrion] + phosphate [mitochondrion] + 1.2626e-05 prot_O13750 [cytoplasm] + 1.2626e-05 prot_O94415 [cytoplasm] => ATP [mitochondrion] + CoA [mitochondrion] + itaconate [mitochondrion]
   Genes: SUCB_SCHPO and SUCA_SCHPO